Organism: Heterorhabditis bacteriophora. Proteins placed by automatic annotation (unreviewed entries).

Member: L-serine-phosphatidylethanolamine phosphatidyltransferase (EC 2.7.8.29). Genes: A0A1I7XGN9
  a 1,2-diacyl-sn-glycero-3-phosphoethanolamine + L-serine = a 1,2-diacyl-sn-glycero-3-phospho-L-serine + ethanolamine [RHEA:27606]

Pathway: phosphatidylserine biosynthesis (phospholipid metabolism) in Heterorhabditis bacteriophora.
